Organism: Glycine max
Source: MapMan bin assignment (PLAZA 5.0)

Scaffold component GANP/SAC3 (5):
LOC100777150, LOC100778996, LOC100802804, LOC100804185, LOC100817727

Component PCID2/Thp1 (2):
LOC100795595 LOC100781018

Centrin component (4):
LOC100818906 LOC100817836 LOC100783945 LOC100794671

Component DSS1/Sem1 (4):
LOC100500106, LOC100306674, LOC100793857, LOC100499672

MapMan bin: RNA processing > messenger ribonucleoparticle (mRNP) export > TREX-2 mRNP trafficking complex
Identifier: 16.10.2
Parent bin: RNA processing > messenger ribonucleoparticle (mRNP) export
Child terms with annotated genes: RNA processing > messenger ribonucleoparticle (mRNP) export > TREX-2 mRNP trafficking complex > scaffold component GANP/SAC3 (5); RNA processing > messenger ribonucleoparticle (mRNP) export > TREX-2 mRNP trafficking complex > component PCID2/Thp1 (2); RNA processing > messenger ribonucleoparticle (mRNP) export > TREX-2 mRNP trafficking complex > centrin component CEN1/2 (4); RNA processing > messenger ribonucleoparticle (mRNP) export > TREX-2 mRNP trafficking complex > component DSS1/Sem1 (4)
